One subsystem of AGORA2 Klebsiella sp 1 1 55, a genome-scale metabolic model of Klebsiella sp 1 1 55, version 2.01: 30 reactions and 23 genes.
Reactions are grouped by the subsystem they have in other AGORA2 strains.

1. 3-deoxy-D-manno-octulosonic-acid 8-phosphate synthease, reversible, EC 2.5.1.55
   D-Arabinose 5-phosphate + Water + Phosphoenolpyruvate <-> 3-Deoxy-D-manno-octulosonate 8-phosphate + hydrogenphosphate  (cytoplasm)
   Genes: 469608.3.peg.452
   MetaNetX MNXR3176

2. 3-deoxy-manno-octulosonate-8-phosphatase, EC 3.1.3.45
   Water + 3-Deoxy-D-manno-octulosonate 8-phosphate -> 3-Deoxy-D-manno-2-octulosonate + hydrogenphosphate  (cytoplasm)
   Genes: 469608.3.peg.2870
   MetaNetX MNXR3175

3. 3-deoxy-manno-octulosonate cytidylyltransferase, EC 2.7.7.38
   CTP + 3-Deoxy-D-manno-2-octulosonate -> CMP-3-deoxy-D-manno-octulosonate + Diphosphate  (cytoplasm)
   Genes: 469608.3.peg.2041
   MetaNetX MNXR69298

4. 3-deoxy-D-manno-octulosonic acid transferase, EC 2.4.99.13
   CMP-3-deoxy-D-manno-octulosonate + KDO-lipid IV(A) <-> CMP + proton + KDO(2)-lipid IV(A)  (cytoplasm)
   Genes: 469608.3.peg.3621
   MetaNetX MNXR3620

5. Endotoxin Synthesis (lauroyl transferase), EC 2.3.1.-
   Dodecanoyl-ACP (n-C12:0ACP) + KDO(2)-lipid IV(A) -> acyl carrier protein + KDO(2)-lipid IV(A) with laurate  (cytoplasm)
   Genes: 469608.3.peg.4672
   MetaNetX MNXR37169

6. Endotoxin Synthesis (myristoyl transferase), EC 2.3.1.-
   KDO(2)-lipid IV(A) with laurate + Myristoyl-ACP (n-C14:0ACP) -> acyl carrier protein + KDO(2)-lipid (A)  (cytoplasm)
   Genes: 469608.3.peg.2212 or 469608.3.peg.2548 or 469608.3.peg.298
   MetaNetX MNXR26675

7. heptosyltransferase I (LPS core synthesis), EC 2.4.1.-
   ADP-L-glycero-D-manno-heptose + KDO(2)-lipid (A) -> ADP + proton + heptosyl-kdo2-lipidA  (cytoplasm)
   Genes: 469608.3.peg.3630
   MetaNetX MNXR2941

8. heptosyltransferase II (LPS core synthesis), EC 2.4.1.-
   ADP-L-glycero-D-manno-heptose + heptosyl-kdo2-lipidA -> ADP + proton + heptosyl-heptosyl-kdo2-lipidA  (cytoplasm)
   Genes: 469608.3.peg.3631
   MetaNetX MNXR2942

9. LPS heptose kinase I (LPS core synthesis), EC 2.7.1.166
   ATP + heptosyl-heptosyl-kdo2-lipidA -> ADP + proton + phospho-heptosyl-heptosyl-kdo2-lipidA  (cytoplasm)
   MetaNetX MNXR69227

10. heptosyltransferase III (LPS core synthesis), EC 2.4.1.-
   ADP-L-glycero-D-manno-heptose + phospho-heptosyl-heptosyl-kdo2-lipidA -> ADP + proton + heptosyl-phospho-heptosyl-heptosyl-kdo2-lipidA  (cytoplasm)
   Genes: 469608.3.peg.3625
   MetaNetX MNXR83108

11. LPS heptose kinase II (LPS core synthesis), EC 2.7.1.167
   ATP + heptosyl-phospho-heptosyl-heptosyl-kdo2-lipidA -> ADP + proton + phospho-heptosyl-phospho-heptosyl-heptosyl-kdo2-lipidA  (cytoplasm)
   MetaNetX MNXR69228

12. 3-deoxy-D-manno-octulosonic acid transferase III (LPS core biosynthesis), EC 2.4.99.12
   CMP-3-deoxy-D-manno-octulosonate + phospho-heptosyl-phospho-heptosyl-heptosyl-kdo2-lipidA -> CMP + proton + kdo-phospho-heptosyl-phospho-heptosyl-heptosyl-kdo2-lipidA  (cytoplasm)
   Genes: 469608.3.peg.3629
   MetaNetX MNXR69478

13. rhamnosyltransferase I (LPS core biosynthesis), EC 2.4.1.-
   dTDP-L-rhamnose + kdo-phospho-heptosyl-phospho-heptosyl-heptosyl-kdo2-lipidA -> dTDP + proton + inner core oligosaccharide lipid A (E coli)  (cytoplasm)
   MetaNetX MNXR94267

14. glucosyltransferase I (LPS core synthesis), EC 2.4.1.-
   inner core oligosaccharide lipid A (E coli) + UDPglucose -> glucosyl-inner core oligosaccharide lipid A + proton + UDP  (cytoplasm)
   Genes: 469608.3.peg.3624
   MetaNetX MNXR94192

15. galactosyltransferase I (LPS core synthesis), EC 2.4.1.-
   glucosyl-inner core oligosaccharide lipid A + UDPglucose -> galactosyl-glucosyl-inner core oligosaccharide lipid A + proton + UDP  (cytoplasm)
   MetaNetX MNXR69104

16. glucosyltransferase II (LPS core synthesis), EC 2.4.1.-
   galactosyl-glucosyl-inner core oligosaccharide lipid A + UDPglucose -> glucosyl-galactosyl-glucosyl-inner core oligosaccharide lipid A + proton + UDP  (cytoplasm)
   MetaNetX MNXR69158

17. glucosyltransferase III (LPS core synthesis), EC 2.4.1.-
   glucosyl-galactosyl-glucosyl-inner core oligosaccharide lipid A + UDPglucose -> glucosyl-glucosyl-galactosyl-glucosyl-inner core oligosaccharide lipid A + proton + UDP  (cytoplasm)
   MetaNetX MNXR69159

18. heptosyltransferase IV (LPS core synthesis), EC 2.4.1.56
   ADP-L-glycero-D-manno-heptose + glucosyl-glucosyl-galactosyl-glucosyl-inner core oligosaccharide lipid A -> ADP + core oligosaccharide lipid A + proton  (cytoplasm)
   MetaNetX MNXR83109

19. 3-deoxy-D-manno-octulosonic acid transferase, EC 2.4.99.12
   CMP-3-deoxy-D-manno-octulosonate + 2,3,23-Tetrakis(beta-hydroxymyristoyl)-D-glucosaminyl-1,6-beta-D-glucosamine 1,4-bisphosphate -> CMP + proton + KDO-lipid IV(A)  (cytoplasm)
   Genes: 469608.3.peg.3621
   MetaNetX MNXR3619

20. sedoheptulose 7-phosphate isomerase (reversible), EC 5.3.1.-
   Sedoheptulose 7-phosphate <-> D-Glycero-D-manno-heptose 7-phosphate  (cytoplasm)
   Genes: 469608.3.peg.1724 or 469608.3.peg.2820
   MetaNetX MNXR19002

21. D-glycero-D-manno-heptose 7-phosphate kinase, EC 2.7.1.167, 2.7.7.70
   ATP + D-Glycero-D-manno-heptose 7-phosphate -> ADP + D-Glycero-D-manno-heptose 1,7-bisphosphate + proton  (cytoplasm)
   Genes: 469608.3.peg.3366
   MetaNetX MNXR58824

22. D-glycero-D-manno-heptose 1,7-bisphosphate phosphatase, EC 3.1.3.82, 3.1.3.83
   D-Glycero-D-manno-heptose 1,7-bisphosphate + Water -> D-Glycero-D-manno-heptose 1-phosphate + hydrogenphosphate  (cytoplasm)
   Genes: 469608.3.peg.4251
   MetaNetX MNXR2786

23. D-glycero-D-manno-hepose 1-phosphate adenyltransferase, EC 2.7.1.167, 2.7.7.70
   ATP + D-Glycero-D-manno-heptose 1-phosphate + proton -> ADP-D-glycero-D-manno-heptose + Diphosphate  (cytoplasm)
   Genes: 469608.3.peg.3366
   MetaNetX MNXR74523

24. ADP-D-glycero-D-manno-heptose epimerase, EC 5.1.3.20
   ADP-D-glycero-D-manno-heptose -> ADP-L-glycero-D-manno-heptose  (cytoplasm)
   Genes: 469608.3.peg.3632
   MetaNetX MNXR74422

25. dTDP-4-dehydrorhamnose reductase, reversible, EC 1.1.1.133
   dTDP-4-dehydro-6-deoxy-L-mannose(2-) + proton + Nicotinamide adenine dinucleotide phosphate - reduced <-> dTDP-L-rhamnose + Nicotinamide adenine dinucleotide phosphate  (cytoplasm)
   MetaNetX MNXR69950

26. UDP-3-O-acetylglucosamine deacetylase, EC 3.5.1.108
   Water + UDP-3-O-(3-hydroxytetradecanoyl)-N-acetylglucosamine -> Acetate + UDP-3-O-(3-hydroxytetradecanoyl)-D-glucosamine  (cytoplasm)
   Genes: 469608.3.peg.4372
   MetaNetX MNXR56025

27. UDP-3-O-(3-hydroxymyristoyl)glucosamine acyltransferase, EC 2.3.1.191
   (R)-3-Hydroxytetradecanoyl-[acyl-carrier protein] + UDP-3-O-(3-hydroxytetradecanoyl)-D-glucosamine -> acyl carrier protein + proton + UDP-2,3-bis(3-hydroxytetradecanoyl)glucosamine  (cytoplasm)
   Genes: 469608.3.peg.4273
   MetaNetX MNXR38093

28. Lipid A disaccaride synthase, EC 2.4.1.182
   2,3-Bis(3-hydroxytetradecanoyl)-beta-D-glucosaminyl 1-phosphate + UDP-2,3-bis(3-hydroxytetradecanoyl)glucosamine -> proton + Lipid A Disaccharide + UDP  (cytoplasm)
   Genes: 469608.3.peg.4270
   MetaNetX MNXR55674

29. Tetraacyldisaccharide 4kinase, EC 2.7.1.130
   ATP + Lipid A Disaccharide -> ADP + proton + 2,3,23-Tetrakis(beta-hydroxymyristoyl)-D-glucosaminyl-1,6-beta-D-glucosamine 1,4-bisphosphate  (cytoplasm)
   Genes: 469608.3.peg.2038
   MetaNetX MNXR5010

30. UDP-sugar hydrolase, EC 3.6.1.45
   Water + UDP-2,3-bis(3-hydroxytetradecanoyl)glucosamine -> 2 proton + 2,3-Bis(3-hydroxytetradecanoyl)-beta-D-glucosaminyl 1-phosphate + UMP  (cytoplasm)
   Genes: 469608.3.peg.2531
   MetaNetX MNXR5314

Genes: 469608.3.peg.3632, 469608.3.peg.3621, 469608.3.peg.4672, 469608.3.peg.2212, 469608.3.peg.2548, 469608.3.peg.298, 469608.3.peg.3624, 469608.3.peg.3366, 469608.3.peg.4251, 469608.3.peg.3630, 469608.3.peg.3631, 469608.3.peg.3625, 469608.3.peg.2041, 469608.3.peg.2870, 469608.3.peg.452, 469608.3.peg.4270, 469608.3.peg.3629, 469608.3.peg.1724, 469608.3.peg.2820, 469608.3.peg.2038, 469608.3.peg.4273, 469608.3.peg.4372, 469608.3.peg.2531

Subsystem: Lipopolysaccharide biosynthesis